# External stimuli response > symbiont > common symbiotic signalling pathway (CSSP) > NSP1-NSP2 nodulation initiation complex > component NSP1

Organism: Glycine max
Source: MapMan bin assignment (MapMan store resource 533)

Genes assigned to this bin (2):
- LOC100810818 (protein NODULATION SIGNALING PATHWAY 1)
- NSP1 (protein NODULATION SIGNALING PATHWAY 1)

Identifier: 26.10.1.6.1
Parent bin: External stimuli response > symbiont > common symbiotic signalling pathway (CSSP) > NSP1-NSP2 nodulation initiation complex
